Phenylalanine, tyrosine and tryptophan biosynthesis - Brucella microti
KEGG pathway bmr00400
Organism: Brucella microti (Prokaryotes > Bacteria > Alphaproteobacteria > Brucella)
The steps and any description are KEGG's general ones. This genome's genes are matched to them by orthology.
Class: Metabolism > Amino acid metabolism

[Shikimate pathway, phosphoenolpyruvate + erythrose-4P => chorismate (module M00022, complete in this genome)]
1. Phosphoenolpyruvate + D-Erythrose 4-phosphate => 2-Dehydro-3-deoxy-D-arabino-heptonate 7-phosphate. Phosphoenolpyruvate + D-Erythrose 4-phosphate + H2O <=> 2-Dehydro-3-deoxy-D-arabino-heptonate 7-phosphate + Orthophosphate (R01826, EC 2.5.1.54). Catalysed by 3-deoxy-7-phosphoheptulonate synthase: dhs (BMI_I1015).
2. 2-Dehydro-3-deoxy-D-arabino-heptonate 7-phosphate => 3-Dehydroquinate. 2-Dehydro-3-deoxy-D-arabino-heptonate 7-phosphate <=> 3-Dehydroquinate + Orthophosphate (R03083, EC 4.2.3.4). Catalysed by 3-dehydroquinate synthase: aroB (BMI_I2049).
3. 3-Dehydroquinate <=> 3-Dehydroshikimate. 3-Dehydroquinate <=> 3-Dehydroshikimate + H2O (R03084, EC 4.2.1.10). Catalysed by 3-dehydroquinate dehydratase II: aroQ (BMI_I907).
4. 3-Dehydroshikimate <=> Shikimate. Shikimate + NADP+ <=> 3-Dehydroshikimate + NADPH + H+ (R02413, EC 1.1.1.25). Catalysed by shikimate dehydrogenase: aroE (BMI_I2091).
5. Shikimate => Shikimate 3-phosphate. ATP + Shikimate <=> ADP + Shikimate 3-phosphate (R02412, EC 2.7.1.71). Catalysed by shikimate kinase: aroK (BMI_I2050).
6. Shikimate 3-phosphate <=> 5-O-(1-Carboxyvinyl)-3-phosphoshikimate. Phosphoenolpyruvate + Shikimate 3-phosphate <=> Orthophosphate + 5-O-(1-Carboxyvinyl)-3-phosphoshikimate (R03460, EC 2.5.1.19). Catalysed by 3-phosphoshikimate 1-carboxyvinyltransferase: aroA (BMI_I26).
7. 5-O-(1-Carboxyvinyl)-3-phosphoshikimate => Chorismate. 5-O-(1-Carboxyvinyl)-3-phosphoshikimate <=> Chorismate + Orthophosphate (R01714, EC 4.2.3.5). Catalysed by chorismate synthase: aroC (BMI_I431).

[Tryptophan biosynthesis, chorismate => tryptophan (module M00023, complete in this genome)]
1. Chorismate => Anthranilate. Chorismate + Ammonia <=> Anthranilate + Pyruvate + H2O (R00985, EC 4.1.3.27). Catalysed by anthranilate synthase: trpE (BMI_I1583). Alternatively: Chorismate + L-Glutamine <=> Anthranilate + Pyruvate + L-Glutamate (R00986, EC 4.1.3.27). Catalysed by anthranilate synthase: trpE.
2. Anthranilate <=> N-(5-Phospho-D-ribosyl)anthranilate. N-(5-Phospho-D-ribosyl)anthranilate + Diphosphate <=> Anthranilate + 5-Phospho-alpha-D-ribose 1-diphosphate (R01073, EC 2.4.2.18). Catalysed by anthranilate phosphoribosyltransferase: trpD (BMI_I1152).
3. N-(5-Phospho-D-ribosyl)anthranilate <=> 1-(2-Carboxyphenylamino)-1-deoxy-D-ribulose 5-phosphate (R03509, EC 5.3.1.24). Catalysed by phosphoribosylanthranilate isomerase: trpF (BMI_I2133).
4. 1-(2-Carboxyphenylamino)-1-deoxy-D-ribulose 5-phosphate <=> Indoleglycerol phosphate. 1-(2-Carboxyphenylamino)-1-deoxy-D-ribulose 5-phosphate <=> Indoleglycerol phosphate + CO2 + H2O (R03508, EC 4.1.1.48). Catalysed by indole-3-glycerol phosphate synthase: trpC (BMI_I1153).
5. Indoleglycerol phosphate <=> L-Tryptophan. L-Serine + Indoleglycerol phosphate <=> L-Tryptophan + D-Glyceraldehyde 3-phosphate + H2O (R02722, EC 4.2.1.20). Catalysed by tryptophan synthase alpha chain: trpA (BMI_I2130); tryptophan synthase beta chain: trpB (BMI_I2132).

[Phenylalanine biosynthesis, chorismate => phenylpyruvate => phenylalanine (module M00024, partly present)]
1. Chorismate <=> Prephenate (R01715, EC 5.4.99.5). Catalysed by chorismate mutase: BMI_I1841.
2. Prephenate => Phenylpyruvate. Prephenate <=> Phenylpyruvate + H2O + CO2 (R01373, EC 4.2.1.51). Catalysed by prephenate dehydratase: pheA (BMI_I40).
3. Phenylpyruvate <=> L-Phenylalanine. L-Phenylalanine + 2-Oxoglutarate <=> Phenylpyruvate + L-Glutamate (R00694, EC 2.6.1.1, 2.6.1.9). Catalysed by aspartate aminotransferase: aspC (BMI_I1510); histidinol-phosphate aminotransferase: hisC (BMI_I2010), BMI_I634.

[Further reactions]
* Prephenate <=> 3-(4-Hydroxyphenyl)pyruvate. Prephenate + NAD+ <=> 3-(4-Hydroxyphenyl)pyruvate + CO2 + NADH + H+ (R01728, EC 1.3.1.12). Catalysed by cyclohexadieny/prephenate dehydrogenase: tyrC (BMI_I2011).
* 3-(4-Hydroxyphenyl)pyruvate <=> L-Tyrosine. L-Tyrosine + 2-Oxoglutarate <=> 3-(4-Hydroxyphenyl)pyruvate + L-Glutamate (R00734, EC 2.6.1.1, 2.6.1.9). Catalysed by aspartate aminotransferase: aspC; histidinol-phosphate aminotransferase: hisC, BMI_I634.
* L-Arogenate => L-Tyrosine. L-Arogenate + NAD+ <=> L-Tyrosine + CO2 + NADH + H+ (R00732, EC 1.3.1.43). Catalysed by cyclohexadieny/prephenate dehydrogenase: tyrC.
* L-Arogenate => L-Phenylalanine. L-Arogenate <=> L-Phenylalanine + H2O + CO2 (R00691, EC 4.2.1.51). Catalysed by prephenate dehydratase: pheA.
* Indoleglycerol phosphate <=> Indole. Indoleglycerol phosphate <=> Indole + D-Glyceraldehyde 3-phosphate (R02340, EC 4.2.1.20). Catalysed by tryptophan synthase alpha chain: trpA; tryptophan synthase beta chain: trpB.
* Indole => L-Tryptophan. L-Serine + Indole <=> L-Tryptophan + H2O (R00674, EC 4.2.1.20). Catalysed by tryptophan synthase alpha chain: trpA; tryptophan synthase beta chain: trpB.

[Compounds on the reference map, across all species]
Phosphoenolpyruvate; L-Tryptophan; L-Phenylalanine; L-Tyrosine; Anthranilate; 5-Phospho-alpha-D-ribose 1-diphosphate; Phenylpyruvate; 3,4-Dihydroxybenzoate; Chorismate; Prephenate; D-Erythrose 4-phosphate; Quinate; D-Fructose 1,6-bisphosphate; L-Aspartate 4-semialdehyde; Indole; Shikimate; 3-Hydroxybenzoate; L-Arogenate; 3-Dehydroquinate; D-Fructose 1-phosphate; 3-(4-Hydroxyphenyl)pyruvate; 5-O-(1-Carboxyvinyl)-3-phosphoshikimate; 1-(2-Carboxyphenylamino)-1-deoxy-D-ribulose 5-phosphate; 3-Dehydroshikimate; Shikimate 3-phosphate; Indoleglycerol phosphate; N-(5-Phospho-D-ribosyl)anthranilate; 2-Dehydro-3-deoxy-D-arabino-heptonate 7-phosphate; 6-Deoxy-5-ketofructose 1-phosphate; 2-Amino-3,7-dideoxy-D-threo-hept-6-ulosonic acid; L-Homophenylalanine; 2-Oxo-4-phenylbutyric acid; 2-Benzylmalic acid; 3-Benzylmalic acid; (4R,5R)-4,5-Dihydroxycyclohexa-1(6),2-diene-1-carboxylate

[Modules complete in this genome]
* Shikimate pathway, phosphoenolpyruvate + erythrose-4P => chorismate (M00022)
* Tryptophan biosynthesis, chorismate => tryptophan (M00023)

[Related pathways]
* Glycolysis / Gluconeogenesis; Pentose phosphate pathway; Ubiquinone and other terpenoid-quinone biosynthesis; Tyrosine metabolism; Phenylalanine metabolism; Benzoate degradation; Tryptophan metabolism; Folate biosynthesis; Biosynthesis of siderophore group nonribosomal peptides
